Organism: Mus musculus (translated from human by orthology)

Regulation collected from pathway and interaction resources:
Nts (Neurotensin/neuromedin N) activates (majority of sources) or inhibits [this gene product] [CellChatDB, CellPhoneDB, CellTalkDB, EMBRACE, Fantom5, Guide2Pharma, HINT, HPMR, HPRD, KEGG, Ramilowski2015, SIGNOR, STRING, Wang, connectomeDB2020, iTALK, scConnect; PMID 11723247, 11801734, 16087676, 9851594]
Signalling regulators without a cited paper, each activates [this gene product]: Ntm [KEGG]

Target: Ntsr2
Identifier: P70310
Protein name: Neurotensin receptor type 2